RNA processing > organelle machinery > pre-RNA splicing > plastidial RNA splicing > ribonuclease (RNC1)
Lotus japonicus, MapMan bin assignment (MapMan store resource 543)

Identifier: 16.6.1.1.8
Parent bin: RNA processing > organelle machinery > pre-RNA splicing > plastidial RNA splicing

Genes assigned to this bin (2):
- lotjagi2g1v0407000
- lotjagi4g1v0097200
